Coenzyme A biosynthesis in Pseudozobellia thermophila

Class: Cofactor biosynthesis. Proteins placed by automatic annotation (unreviewed entries).

Sub-pathway: CoA from (R)-pantothenate
Step 1 of 5: pantothenate kinase (EC 2.7.1.33). Genes: coaX (SAMN04488513_101969, A0A1M6D3S3)
  (R)-pantothenate + ATP = (R)-4'-phosphopantothenate + ADP + H(+) [RHEA:16373]
Step 3 of 5: phosphopantothenoylcysteine decarboxylase (EC 4.1.1.36); phosphopantothenate--cysteine ligase (CTP) (EC 6.3.2.5). Genes: coaBC (SAMN04488513_102346, A0A1M6F9T2)
  N-[(R)-4-phosphopantothenoyl]-L-cysteine + H(+) = (R)-4'-phosphopantetheine + CO2 [RHEA:16793]
  (R)-4'-phosphopantothenate + L-cysteine + CTP = N-[(R)-4-phosphopantothenoyl]-L-cysteine + CMP + diphosphate + H(+) [RHEA:19397]
Step 4 of 5: pantetheine-phosphate adenylyltransferase (EC 2.7.7.3). Genes: coaD (SAMN04488513_105202, A0A1M6JYF7)
  (R)-4'-phosphopantetheine + ATP + H(+) = 3'-dephospho-CoA + diphosphate [RHEA:19801]
Step 5 of 5: dephospho-CoA kinase (EC 2.7.1.24). Genes: coaE (SAMN04488513_102340, A0A1M6F957)
  3'-dephospho-CoA + ATP = ADP + CoA + H(+) [RHEA:18245]
